# Valine, leucine and isoleucine degradation - Salmo trutta (river trout)
KEGG pathway stru00280
Organism: Salmo trutta (river trout) (Eukaryotes > Animals > Fishes > other Teleostei)
Derived from the reference map by orthology, which does not show that the pathway is active here.
Class: Metabolism > Amino acid metabolism

[Leucine degradation, leucine => acetoacetate + acetyl-CoA (module M00036, complete in this genome)]
Step 1: L-Leucine <=> 4-Methyl-2-oxopentanoate. L-Leucine + 2-Oxoglutarate <=> 4-Methyl-2-oxopentanoate + L-Glutamate (R01090, EC 2.6.1.42). Catalysed by branched-chain amino acid aminotransferase: 115171474, bcat1 (115180416), 115198782, 115203019.
Step 2: 4-Methyl-2-oxopentanoate + Enzyme N6-(lipoyl)lysine => [Dihydrolipoyllysine-residue (2-methylpropanoyl)transferase] S-(3-methylbutanoyl)dihydrolipoyllysine. 4-Methyl-2-oxopentanoate + Thiamin diphosphate <=> 3-Methyl-1-hydroxybutyl-ThPP + CO2 (R07601, EC 1.2.4.4). Catalysed by 2-oxoisovalerate dehydrogenase E1 component subunit alpha: bckdha (115206704); 2-oxoisovalerate dehydrogenase E1 component subunit beta: 115175927, 115177377. Then: 3-Methyl-1-hydroxybutyl-ThPP + Enzyme N6-(lipoyl)lysine <=> [Dihydrolipoyllysine-residue (2-methylpropanoyl)transferase] S-(3-methylbutanoyl)dihydrolipoyllysine + Thiamin diphosphate (R07602, EC 1.2.4.4). Catalysed by 2-oxoisovalerate dehydrogenase E1 component subunit alpha: bckdha; 2-oxoisovalerate dehydrogenase E1 component subunit beta: 115175927, 115177377.
Step 3: [Dihydrolipoyllysine-residue (2-methylpropanoyl)transferase] S-(3-methylbutanoyl)dihydrolipoyllysine => 3-Methylbutanoyl-CoA + Enzyme N6-(dihydrolipoyl)lysine. 3-Methylbutanoyl-CoA + Enzyme N6-(dihydrolipoyl)lysine <=> CoA + [Dihydrolipoyllysine-residue (2-methylpropanoyl)transferase] S-(3-methylbutanoyl)dihydrolipoyllysine (R04097, EC 2.3.1.168). Catalysed by 2-oxoisovalerate dehydrogenase E2 component (dihydrolipoyl transacylase): 115151630, dbt (115158067).
Step 4: Enzyme N6-(dihydrolipoyl)lysine => Enzyme N6-(lipoyl)lysine. Enzyme N6-(dihydrolipoyl)lysine + NAD+ <=> Enzyme N6-(lipoyl)lysine + NADH + H+ (R07618, EC 1.8.1.4). Catalysed by dihydrolipoyl dehydrogenase: 115192726, 115197019.
Step 5: From the product of step 3: 3-Methylbutanoyl-CoA => 3-Methylcrotonyl-CoA. 3-Methylbutanoyl-CoA + FAD <=> 3-Methylcrotonyl-CoA + FADH2 (R04095, EC 1.3.8.4, 1.3.8.7). Catalysed by acyl-CoA dehydrogenase: acadm (115157647); isovaleryl-CoA dehydrogenase: ivd (115172927).
Step 6: 3-Methylcrotonyl-CoA => 3-Methylglutaconyl-CoA. ATP + 3-Methylcrotonyl-CoA + HCO3- <=> ADP + Orthophosphate + 3-Methylglutaconyl-CoA (R04138, EC 6.4.1.4). Catalysed by 3-methylcrotonyl-CoA carboxylase beta subunit: si:ch211-198n5.11 (115158371).
Step 7: 3-Methylglutaconyl-CoA <=> (S)-3-Hydroxy-3-methylglutaryl-CoA. (S)-3-Hydroxy-3-methylglutaryl-CoA <=> 3-Methylglutaconyl-CoA + H2O (R02085, EC 4.2.1.18). Catalysed by methylglutaconyl-CoA hydratase: auh (115160115).
Step 8: (S)-3-Hydroxy-3-methylglutaryl-CoA => Acetoacetate. (S)-3-Hydroxy-3-methylglutaryl-CoA <=> Acetyl-CoA + Acetoacetate (R01360, EC 4.1.3.4). Catalysed by hydroxymethylglutaryl-CoA lyase: 115153431, 115162442, 115172729, hmgcll1 (115201598).

[Propanoyl-CoA metabolism, propanoyl-CoA => succinyl-CoA (module M00741, complete in this genome)]
Step 1: Propanoyl-CoA => (S)-Methylmalonyl-CoA. ATP + Propanoyl-CoA + HCO3- <=> ADP + Orthophosphate + (S)-Methylmalonyl-CoA (R01859, EC 6.4.1.3). Catalysed by propionyl-CoA carboxylase alpha subunit: 115184119, 115184259; propionyl-CoA carboxylase beta subunit: 115183341, 115196214.
Step 2: (S)-Methylmalonyl-CoA <=> (R)-Methylmalonyl-CoA. (R)-Methylmalonyl-CoA <=> (S)-Methylmalonyl-CoA (R02765, EC 5.1.99.1). Catalysed by methylmalonyl-CoA/ethylmalonyl-CoA epimerase: mcee (115167359), 115202993.
Step 3: (R)-Methylmalonyl-CoA <=> Succinyl-CoA (R00833, EC 5.4.99.2). Catalysed by methylmalonyl-CoA mutase: mmut (115174467).

[Further reactions]
- 3-Methyl-2-oxobutanoic acid + Thiamin diphosphate => 2-Methyl-1-hydroxypropyl-ThPP. 3-Methyl-2-oxobutanoic acid + Thiamin diphosphate <=> 2-Methyl-1-hydroxypropyl-ThPP + CO2 (R07599, EC 1.2.4.4). Catalysed by 2-oxoisovalerate dehydrogenase E1 component subunit alpha: bckdha; 2-oxoisovalerate dehydrogenase E1 component subunit beta: 115175927, 115177377.
- 2-Methyl-1-hydroxypropyl-ThPP + Enzyme N6-(lipoyl)lysine <=> [Dihydrolipoyllysine-residue (2-methylpropanoyl)transferase] S-(2-methylpropanoyl)dihydrolipoyllysine + Thiamin diphosphate (R07600, EC 1.2.4.4). Catalysed by 2-oxoisovalerate dehydrogenase E1 component subunit alpha: bckdha; 2-oxoisovalerate dehydrogenase E1 component subunit beta: 115175927, 115177377.
- (S)-3-Methyl-2-oxopentanoic acid + Thiamin diphosphate => 2-Methyl-1-hydroxybutyl-ThPP. (S)-3-Methyl-2-oxopentanoic acid + Thiamin diphosphate <=> 2-Methyl-1-hydroxybutyl-ThPP + CO2 (R07603, EC 1.2.4.4). Catalysed by 2-oxoisovalerate dehydrogenase E1 component subunit alpha: bckdha; 2-oxoisovalerate dehydrogenase E1 component subunit beta: 115175927, 115177377.
- Enzyme N6-(lipoyl)lysine + 2-Methyl-1-hydroxybutyl-ThPP => [Dihydrolipoyllysine-residue (2-methylpropanoyl)transferase] S-(2-methylbutanoyl)dihydrolipoyllysine + Thiamin diphosphate. 2-Methyl-1-hydroxybutyl-ThPP + Enzyme N6-(lipoyl)lysine <=> [Dihydrolipoyllysine-residue (2-methylpropanoyl)transferase] S-(2-methylbutanoyl)dihydrolipoyllysine + Thiamin diphosphate (R07604, EC 1.2.4.4). Catalysed by 2-oxoisovalerate dehydrogenase E1 component subunit alpha: bckdha; 2-oxoisovalerate dehydrogenase E1 component subunit beta: 115175927, 115177377.
- [Dihydrolipoyllysine-residue (2-methylpropanoyl)transferase] S-(2-methylbutanoyl)dihydrolipoyllysine => (S)-2-Methylbutanoyl-CoA + Enzyme N6-(dihydrolipoyl)lysine. (S)-2-Methylbutanoyl-CoA + Enzyme N6-(dihydrolipoyl)lysine <=> CoA + [Dihydrolipoyllysine-residue (2-methylpropanoyl)transferase] S-(2-methylbutanoyl)dihydrolipoyllysine (R03174, EC 2.3.1.168). Catalysed by 2-oxoisovalerate dehydrogenase E2 component (dihydrolipoyl transacylase): 115151630, dbt.
- (S)-2-Methylbutanoyl-CoA => 2-Methylbut-2-enoyl-CoA. (S)-2-Methylbutanoyl-CoA + Acceptor <=> 2-Methylbut-2-enoyl-CoA + Reduced acceptor (R03172, EC 1.3.8.1, 1.3.8.5, 1.3.8.7). Catalysed by butyryl-CoA dehydrogenase: 115159775, 115203884; acyl-CoA dehydrogenase: acadm; short-chain 2-methylacyl-CoA dehydrogenase: 115190110.
- 2-Methylbut-2-enoyl-CoA => (2S,3S)-3-Hydroxy-2-methylbutanoyl-CoA. (2S,3S)-3-Hydroxy-2-methylbutanoyl-CoA <=> 2-Methylbut-2-enoyl-CoA + H2O (R04204, EC 4.2.1.17). Catalysed by enoyl-CoA hydratase: echs1 (115194054); enoyl-CoA hydratase / 3-hydroxyacyl-CoA dehydrogenase / 3,2-trans-enoyl-CoA isomerase: ehhadh (115155396); enoyl-CoA hydratase / long-chain 3-hydroxyacyl-CoA dehydrogenase: 115162017, hadhab (115172268).
- (2S,3S)-3-Hydroxy-2-methylbutanoyl-CoA <=> 2-Methylacetoacetyl-CoA. (2S,3S)-3-Hydroxy-2-methylbutanoyl-CoA + NAD+ <=> 2-Methylacetoacetyl-CoA + NADH + H+ (R04203, EC 1.1.1.178, 1.1.1.35). Catalysed by 3-hydroxyacyl-CoA dehydrogenase: 115191729, 115202298; enoyl-CoA hydratase / 3-hydroxyacyl-CoA dehydrogenase / 3,2-trans-enoyl-CoA isomerase: ehhadh; 3-hydroxyacyl-CoA dehydrogenase / 3-hydroxy-2-methylbutyryl-CoA dehydrogenase: hsd17b10 (115168753).
- 2-Methylacetoacetyl-CoA => Propanoyl-CoA + Acetyl-CoA. Propanoyl-CoA + Acetyl-CoA <=> CoA + 2-Methylacetoacetyl-CoA (R00927, EC 2.3.1.16). Catalysed by acetyl-CoA acyltransferase 2: 115164358, acaa2 (115200294); acetyl-CoA acyltransferase: hadhb (115207341); acetyl-CoA acyltransferase 1: acaa1 (115183174).
- Acetyl-CoA <=> Acetoacetyl-CoA. 2 Acetyl-CoA <=> CoA + Acetoacetyl-CoA (R00238, EC 2.3.1.16, 2.3.1.9). Catalysed by acetyl-CoA C-acetyltransferase: acat1 (115154376), acat2 (115175777); acetyl-CoA acyltransferase 2: 115164358, acaa2; acetyl-CoA acyltransferase: hadhb; acetyl-CoA acyltransferase 1: acaa1.
- Acetyl-CoA + Acetoacetyl-CoA => (S)-3-Hydroxy-3-methylglutaryl-CoA. (S)-3-Hydroxy-3-methylglutaryl-CoA + CoA <=> Acetyl-CoA + H2O + Acetoacetyl-CoA (R01978, EC 2.3.3.10). Catalysed by hydroxymethylglutaryl-CoA synthase: hmgcs1 (115160091).
- [Dihydrolipoyllysine-residue (2-methylpropanoyl)transferase] S-(2-methylpropanoyl)dihydrolipoyllysine => 2-Methylpropanoyl-CoA + Enzyme N6-(dihydrolipoyl)lysine. 2-Methylpropanoyl-CoA + Enzyme N6-(dihydrolipoyl)lysine <=> CoA + [Dihydrolipoyllysine-residue (2-methylpropanoyl)transferase] S-(2-methylpropanoyl)dihydrolipoyllysine (R02662, EC 2.3.1.168). Catalysed by 2-oxoisovalerate dehydrogenase E2 component (dihydrolipoyl transacylase): 115151630, dbt.
- 2-Methylpropanoyl-CoA => 2-Methylprop-2-enoyl-CoA. 2-Methylpropanoyl-CoA + Acceptor <=> 2-Methylprop-2-enoyl-CoA + Reduced acceptor (R02661, EC 1.3.8.1, 1.3.8.5, 1.3.8.7, 1.3.99.-). Catalysed by butyryl-CoA dehydrogenase: 115159775, 115203884; acyl-CoA dehydrogenase: acadm; short-chain 2-methylacyl-CoA dehydrogenase: 115190110; isobutyryl-CoA dehydrogenase: acad8 (115163463), 115206382.
- 2-Methylprop-2-enoyl-CoA => (S)-3-Hydroxyisobutyryl-CoA. 2-Methylprop-2-enoyl-CoA + H2O <=> (S)-3-Hydroxyisobutyryl-CoA (R04224, EC 4.2.1.17). Catalysed by enoyl-CoA hydratase: echs1; enoyl-CoA hydratase / 3-hydroxyacyl-CoA dehydrogenase / 3,2-trans-enoyl-CoA isomerase: ehhadh; enoyl-CoA hydratase / long-chain 3-hydroxyacyl-CoA dehydrogenase: 115162017, hadhab.
- (S)-3-Hydroxyisobutyryl-CoA => (S)-3-Hydroxyisobutyrate. (S)-3-Hydroxyisobutyryl-CoA + H2O <=> CoA + (S)-3-Hydroxyisobutyrate (R05064, EC 3.1.2.4). Catalysed by 3-hydroxyisobutyryl-CoA hydrolase: hibch (115160656).
- (S)-3-Hydroxyisobutyrate <=> (S)-Methylmalonate semialdehyde. (S)-3-Hydroxyisobutyrate + NAD+ <=> (S)-Methylmalonate semialdehyde + NADH + H+ (R05066, EC 1.1.1.31). Catalysed by 3-hydroxyisobutyrate dehydrogenase: hibadha (115175464), hibadhb (115187797).
- (S)-Methylmalonate semialdehyde => Methylmalonate. (S)-Methylmalonate semialdehyde + NAD+ + H2O <=> Methylmalonate + NADH + H+ (R03869, EC 1.2.1.3). Catalysed by aldehyde dehydrogenase (NAD+): 115154983, 115163802, 115163804, aldh16a1 (115170831), 115176642, 115182238, 115205493, 115205494, 115205496, 115205497, 115206671; aldehyde dehydrogenase family 9 member A1: aldh9a1b (115157269), aldh9a1a.1 (115158685); aldehyde dehydrogenase family 7 member A1: aldh7a1 (115160058).
- Methylmalonate => (R)-Methylmalonyl-CoA. Methylmalonate + CoA + ATP <=> (R)-Methylmalonyl-CoA + AMP + Diphosphate (R03383, EC 6.2.1.-). Catalysed by malonyl-CoA/methylmalonyl-CoA synthetase: acsf3 (115202980).
- (S)-Methylmalonate semialdehyde => Methylmalonate. Methylmalonate + Hydrogen peroxide <=> (S)-Methylmalonate semialdehyde + Oxygen + H2O (R03871, EC 1.2.3.1). Catalysed by aldehyde oxidase: aox6 (115179813), aox5 (115195969).
- 3-Methylcrotonyl-CoA <=> 3-Hydroxyisovaleryl-CoA. 3-Hydroxyisovaleryl-CoA <=> 3-Methylcrotonyl-CoA + H2O (R04137, EC 4.2.1.17). Catalysed by enoyl-CoA hydratase: echs1; enoyl-CoA hydratase / 3-hydroxyacyl-CoA dehydrogenase / 3,2-trans-enoyl-CoA isomerase: ehhadh; enoyl-CoA hydratase / long-chain 3-hydroxyacyl-CoA dehydrogenase: 115162017, hadhab.
- Acetoacetate <=> Acetoacetyl-CoA. Succinyl-CoA + Acetoacetate <=> Succinate + Acetoacetyl-CoA (R00410, EC 2.8.3.5). Catalysed by 3-oxoacid CoA-transferase: oxct1a (115164178), 115200464, 115204033.
- Acetoacetate => Acetoacetyl-CoA. ATP + Acetoacetate + CoA <=> AMP + Diphosphate + Acetoacetyl-CoA (R01357, EC 6.2.1.16). Catalysed by acetoacetyl-CoA synthetase: aacs (115165003).
- L-Valine <=> 3-Methyl-2-oxobutanoic acid. L-Valine + 2-Oxoglutarate <=> 3-Methyl-2-oxobutanoic acid + L-Glutamate (R01214, EC 2.6.1.42). Catalysed by branched-chain amino acid aminotransferase: 115171474, bcat1, 115198782, 115203019.
- (R)-3-Amino-2-methylpropanoate <=> 2-Methyl-3-oxopropanoate. (R)-3-Amino-2-methylpropanoate + Pyruvate <=> 2-Methyl-3-oxopropanoate + L-Alanine (R02050, EC 2.6.1.40). Catalysed by alanine-glyoxylate transaminase / (R)-3-amino-2-methylpropionate-pyruvate transaminase: agxt2 (115149465).
- 2-Methyl-3-oxopropanoate => Propanoyl-CoA. 2-Methyl-3-oxopropanoate + CoA + NAD+ <=> Propanoyl-CoA + CO2 + NADH + H+ (R00922, EC 1.2.1.27). Catalysed by malonate-semialdehyde dehydrogenase (acetylating) / methylmalonate-semialdehyde dehydrogenase: 115171379, 115172593, 115174498.
- L-Isoleucine => (S)-3-Methyl-2-oxopentanoic acid. L-Isoleucine + H2O + Oxygen <=> (S)-3-Methyl-2-oxopentanoic acid + Ammonia + Hydrogen peroxide (R02197, EC 1.4.3.2). Catalysed by L-amino-acid oxidase: 115163246, 115197037, il4i1 (115206184).
- L-Isoleucine <=> (S)-3-Methyl-2-oxopentanoic acid. L-Isoleucine + 2-Oxoglutarate <=> (S)-3-Methyl-2-oxopentanoic acid + L-Glutamate (R02199, EC 2.6.1.42). Catalysed by branched-chain amino acid aminotransferase: 115171474, bcat1, 115198782, 115203019.
- L-3-Aminoisobutanoate <=> (S)-Methylmalonate semialdehyde. L-3-Aminoisobutanoate + 2-Oxoglutarate <=> (S)-Methylmalonate semialdehyde + L-Glutamate (R04188, EC 2.6.1.22). Catalysed by 4-aminobutyrate aminotransferase / (S)-3-amino-2-methylpropionate transaminase: 115147392, 115171987, 115208398.

[Modules complete in this genome]
- Leucine degradation, leucine => acetoacetate + acetyl-CoA (M00036)
- Propanoyl-CoA metabolism, propanoyl-CoA => succinyl-CoA (M00741)
